Protein homeostasis > proteolysis > aspartic-type peptidase activities
Acer truncatum, MapMan bin assignment (PLAZA 5.0)

Identifier: 19.4.3
Parent bin: Protein homeostasis > proteolysis
Child terms with annotated genes: Protein homeostasis > proteolysis > aspartic-type peptidase activities > A1-class protease (Pepsin) (81)

Protein homeostasis > proteolysis > aspartic-type peptidase activities > A1-class protease (Pepsin) (81):
Atru.chr9.1785, Atru.chr11.1227, Atru.chr13.1892, Atru.chr7.2589, Atru.chr4.2556, Atru.chr2.2707, Atru.chr9.1794, Atru.chr4.3136, Atru.chr6.2119, Atru.chr9.1797, Atru.chr5.709, Atru.chr9.787, Atru.chr7.2590, Atru.chr4.2554, Atru.chr7.415, Atru.chr4.3180, Atru.chr4.2550, Atru.chr13.793, Atru.chr4.2553, Atru.chr9.1323, Atru.chr13.1507, Atru.chr1.11, Atru.chr2.1659, Atru.chr9.1795, Atru.chr4.2552,
Atru.chr11.1259, Atru.chr2.2709, Atru.chr2.2706, Atru.chr1.873, Atru.chr9.1780, Atru.chr2.2659, Atru.chr5.3355, Atru.chr13.795, Atru.chr8.1699, Atru.chr11.1331, Atru.chr4.2558, Atru.chr2.2710, Atru.chr5.1393, Atru.chr4.3137, Atru.chr1.3310, Atru.chr4.2557, Atru.chr11.1361, Atru.chr2.3252, Atru.chr8.1387, Atru.chr11.1311, Atru.chr10.2261, Atru.chr4.2562, Atru.chr12.1542, Atru.chr12.2021, Atru.chr7.2596,
Atru.chr5.677, Atru.chr13.1274, Atru.chr12.415, Atru.chr4.1124, Atru.chr3.3431, Atru.chr4.1093, Atru.chr8.2004, Atru.chr13.1031, Atru.chr9.807, Atru.chr7.2595, Atru.chr11.1330, Atru.chr10.585, Atru.chr12.1317, Atru.chr6.3219, Atru.chr8.1698, Atru.chr4.2551, Atru.chr5.3343, Atru.chr5.175, Atru.chr11.1203, Atru.chr3.1719, Atru.chr1.872, Atru.chr2.3487, Atru.chr6.2052, Atru.chr4.2563, Atru.chr7.17,
Atru.chr1.2807, Atru.chr9.1804, Atru.chr4.2560, Atru.chr9.1776, Atru.chr12.1759, Atru.chr11.1260
